L-threonine biosynthesis in Alteribacillus persepolensis

Class: Amino-acid biosynthesis. Proteins placed by automatic annotation (unreviewed entries).

Sub-pathway: L-threonine from L-aspartate
Step 1 of 5: aspartate kinase (EC 2.7.2.4). Genes: SAMN05192534_10188 (A0A1G7YCI2), SAMN05192534_101265 (A0A1G7YTF0)
  L-aspartate + ATP = 4-phospho-L-aspartate + ADP [RHEA:23776]
Step 2 of 5: aspartate-semialdehyde dehydrogenase (EC 1.2.1.11). Genes: asd (SAMN05192534_101264, A0A1G7YTZ3)
  L-aspartate 4-semialdehyde + phosphate + NADP(+) = 4-phospho-L-aspartate + NADPH + H(+) [RHEA:24284]
Step 3 of 5: homoserine dehydrogenase (EC 1.1.1.3). Genes: SAMN05192534_101459 (A0A1G7Z9V0), SAMN05192534_10868 (A0A1G8DY52)
  L-homoserine + NADP(+) = L-aspartate 4-semialdehyde + NADPH + H(+) [RHEA:15761]
Step 4 of 5: homoserine kinase (EC 2.7.1.39). Genes: thrB (SAMN05192534_10870, A0A1G8DY95)
  L-homoserine + ATP = O-phospho-L-homoserine + ADP + H(+) [RHEA:13985]
Step 5 of 5: threonine synthase (EC 4.2.3.1). Genes: SAMN05192534_10869 (A0A1G8DYF9)
  O-phospho-L-homoserine + H2O = L-threonine + phosphate [RHEA:10840]
